Secondary metabolism > phenolics
Arabidopsis thaliana, MapMan bin assignment (Mercator4 X4, Ensembl Plants 39)

Identifier: 9.2
Parent bin: Secondary metabolism
Child terms with annotated genes: Secondary metabolism > phenolics > p-coumaroyl-CoA synthesis (7); Secondary metabolism > phenolics > flavonoid synthesis and modification (28); Secondary metabolism > phenolics > regulation of key enzymes (5)

Secondary metabolism > phenolics > p-coumaroyl-CoA synthesis (7):
- 4CL2 (4-coumarate:CoA ligase 2)
- 4CL5 (4-coumarate:CoA ligase 5)
- PAL2 (phenylalanine ammonia-lyase 2)
- 4CL1 (4-coumarate:CoA ligase 1)
- 4CL3 (4-coumarate:CoA ligase 3)
- PAL3 (phenyl alanine ammonia-lyase 3)
- PAL4 (phenylalanine ammonia-lyase 4)

Secondary metabolism > phenolics > flavonoid synthesis and modification (28):
- AT1G03495 (HXXXD-type acyl-transferase family protein)
- UGT78D2 (UDP-glucosyl transferase 78D2)
- UGT73B2 (UDP-glucosyltransferase 73B2)
- CYP93D1 (cytochrome P450, family 93, subfamily D, polypeptide 1)
- FLS3 (flavonol synthase 3)
- UGT73B5 (UDP-glucosyl transferase 73B5)
- AT5G03490 (UDP-Glycosyltransferase superfamily protein)
- FLS2
- AT5G66230 (Chalcone-flavanone isomerase family protein)
- UGT89B1 (UDP-glucosyl transferase 89B1)
- AT1G03940 (HXXXD-type acyl-transferase family protein)
- AT5G66220 (Chalcone-flavanone isomerase family protein)
- BAN (NAD(P)-binding Rossmann-fold superfamily protein)
- UGT78D3 (UDP-glucosyl transferase 78D3)
- FLS4 (flavonol synthase 4)
- UGT73B3 (UDP-glucosyl transferase 73B3)
- UGT73B4 (UDP-glycosyltransferase 73B4)
- FLS1 (flavonol synthase 1)
- FLS5 (flavonol synthase 5)
- AT1G51210 (UDP-Glycosyltransferase superfamily protein)
- AT5G17040 (UDP-Glycosyltransferase superfamily protein)
- FLS6 (flavonol synthase 6)
- F3H (flavanone 3-hydroxylase)
- UGT78D1 (UDP-glucosyl transferase 78D1)
- TT7 (Cytochrome P450 superfamily protein)
- TT5 (Chalcone-flavanone isomerase family protein)
- UGT73B1 (UDP-glucosyl transferase 73B1)
- LDOX (leucoanthocyanidin dioxygenase)

Secondary metabolism > phenolics > regulation of key enzymes (5):
AT2G44130, AT1G80440, AT1G15670, AT3G59940, AT1G23390
